Organism: Vanilla planifolia
Source: MapMan bin assignment (PLAZA 5.0)

Genes assigned to this bin (1):
- HPP92_026442

MapMan bin: External stimuli response > drought > stomatal closure signalling > histone methylase (CAU1/PRMT5)
Identifier: 26.5.1.1
Parent bin: External stimuli response > drought > stomatal closure signalling
